Organism: Gimesia alba. Proteins placed by automatic annotation (unreviewed entries).

Member: 6-carboxytetrahydropterin synthase (EC 4.1.2.50). Genes: queD_1 (Pan241w_12520, A0A517RBF0), queD_2 (Pan241w_60560, A0A517RPY2)
  7,8-dihydroneopterin 3'-triphosphate + H2O = 6-carboxy-5,6,7,8-tetrahydropterin + triphosphate + acetaldehyde + 2 H(+) [RHEA:27966]
Member: 7-carboxy-7-deazaguanine synthase (EC 4.3.99.3). Genes: queE (Pan241w_07600, A0A517R9Y1)
  6-carboxy-5,6,7,8-tetrahydropterin + H(+) = 7-carboxy-7-carbaguanine + NH4(+) [RHEA:27974]
Member: 7-cyano-7-deazaguanine synthase (EC 6.3.4.20). Genes: queC (Pan241w_35390, A0A517RHU7)
  7-carboxy-7-carbaguanine + NH4(+) + 2 ATP = 7-cyano-7-carbaguanine + 2 AMP + 2 diphosphate + 2 H(+) [RHEA:27982]

Pathway: 7-cyano-7-deazaguanine biosynthesis (purine metabolism) in Gimesia alba.
